# Monobactam biosynthesis - Dehalogenimonas sp. WBC-2
KEGG pathway dew00261
Organism: Dehalogenimonas sp. WBC-2 (Prokaryotes > Bacteria > Chloroflexota > Dehalogenimonas)
Derived from the reference map by orthology, which does not show that the pathway is active here.
Class: Metabolism > Biosynthesis of other secondary metabolites

Reactions:
L-Aspartate => 4-Phospho-L-aspartate. ATP + L-Aspartate <=> ADP + 4-Phospho-L-aspartate (R00480, EC 2.7.2.4). Catalysed by aspartate kinase: DGWBC_0149.
Pyruvate + L-Aspartate 4-semialdehyde => (2S,4S)-4-Hydroxy-2,3,4,5-tetrahydrodipicolinate. L-Aspartate 4-semialdehyde + Pyruvate <=> (2S,4S)-4-Hydroxy-2,3,4,5-tetrahydrodipicolinate + H2O (R10147, EC 4.3.3.7). Catalysed by 4-hydroxy-tetrahydrodipicolinate synthase: DGWBC_1107.
(2S,4S)-4-Hydroxy-2,3,4,5-tetrahydrodipicolinate => 2,3,4,5-Tetrahydrodipicolinate. 2,3,4,5-Tetrahydrodipicolinate + NAD+ + H2O <=> (2S,4S)-4-Hydroxy-2,3,4,5-tetrahydrodipicolinate + NADH + H+ (R04198, EC 1.17.1.8). Catalysed by 4-hydroxy-tetrahydrodipicolinate reductase: DGWBC_1109.
(2S,4S)-4-Hydroxy-2,3,4,5-tetrahydrodipicolinate => 2,3,4,5-Tetrahydrodipicolinate. 2,3,4,5-Tetrahydrodipicolinate + NADP+ + H2O <=> (2S,4S)-4-Hydroxy-2,3,4,5-tetrahydrodipicolinate + NADPH + H+ (R04199, EC 1.17.1.8). Catalysed by 4-hydroxy-tetrahydrodipicolinate reductase: DGWBC_1109.

Other genes on the map:
DGWBC_1108: aspartate-semialdehyde dehydrogenase [K00133; EC 1.2.1.11]
